Path2Models BMID000000142009: Arachidonic acid metabolism
Organism: Aeropyrum pernix (strain ATCC 700893 / DSM 11879 / JCM 9820 / NBRC 100138 / K1)
1 reaction and 2 genes.
The model assigns no subsystems; reactions are grouped by the KEGG pathway of their KEGG reaction, so a group may be only a fragment of its pathway. Arrows are two-way because the pipeline did not curate directions.

1. (5-Glutamyl)-peptide:amino-acid 5-glutamyltransferase (MNXR59551_i), EC 2.3.2.2
   H(+) + an L-amino acid + leukotriene C4 ⇌ 5-L-glutamyl amino acid + leukotriene D4  (intracellular)
   Genes: APE_RS00465 [APE_0137] or MetaCyc_GJD6_94_MONOMER